Organism: Nitrospira moscoviensis. Proteins placed by automatic annotation (unreviewed entries).

Other members. Genes: Uxs (NITMOv2_3358, A0A0K2GFL2)

Pathway: UDP-alpha-D-xylose biosynthesis (nucleotide-sugar biosynthesis) in Nitrospira moscoviensis.
